Lycopene catabolism

Organism: Oryza brachyantha
Source: Plant Reactome R-OBR-9609352; GO: lycopene catabolic process (GO:1901176)

Inferred computationally, by protein orthology, from the curated rice pathway; names of forms and residue numbers follow that pathway's proteins.

Part of: Secondary metabolism

Steps (the source gives no order):

Reaction 1: 4,8,13-trimethylhexadeca-heptaenedial biosynthesis from lycopene
Equation: trans-lycopene + O2 => pseudoionone + 4,8,13-trimethylhexadeca-heptaenedial
Compartment: plastid stroma
Where:
  trans-lycopene = lycopene

Reaction 2: 4,9,13-trimethyltetradeca-2,4,6,8,10,12-hexaene-1,14-dial biosynthesis from lycopene
Equation: trans-lycopene + O2 => pseudoionone + 4,9,13-trimethyltetradeca-2,4,6,8,10,12-hexaene-1,14-dial
Compartment: plastid stroma

Reaction 3: 4,9-dimethyldodeca-2,4,6,8,10-pentaene-1,12-dial biosynthesis from lycopene
Equation: trans-lycopene + O2 => pseudoionone + 4,9-dimethyldodeca-2,4,6,8,10-pentaene-1,12-dial
Compartment: plastid stroma
Catalysed by: OB12G26990 [cytosol], carotenoid dioxygenase activity
Where:
  4,9-dimethyldodeca-2,4,6,8,10-pentaene-1,12-dial = 4,9-dimethyldodeca-2,4,6,8,10-pentaenedial

Participating genes (1): OB12G26990